Isopentenyl diphosphate biosynthesis via DXP pathway in Anaeromyxobacter diazotrophicus

Class: Isoprenoid biosynthesis. Proteins placed by automatic annotation (unreviewed entries).

Sub-pathway: isopentenyl diphosphate from 1-deoxy-D-xylulose 5-phosphate
Step 1 of 6: 1-deoxy-D-xylulose-5-phosphate reductoisomerase (EC 1.1.1.267). Genes: dxr (AMYX_02610, A0A7I9VHA9)
  2-C-methyl-D-erythritol 4-phosphate + NADP(+) = 1-deoxy-D-xylulose 5-phosphate + NADPH + H(+) [RHEA:13717]
Step 3 of 6: 4-(cytidine 5'-diphospho)-2-C-methyl-D-erythritol kinase (EC 2.7.1.148). Genes: ispE (AMYX_33960, A0A7I9VQH5)
  4-CDP-2-C-methyl-D-erythritol + ATP = 4-CDP-2-C-methyl-D-erythritol 2-phosphate + ADP + H(+) [RHEA:18437]
Step 4 of 6: 2-C-methyl-D-erythritol 2,4-cyclodiphosphate synthase (EC 4.6.1.12); 2-C-methyl-D-erythritol 4-phosphate cytidylyltransferase (EC 2.7.7.60). Genes: ispDF (AMYX_27890, A0A7I9VP96)
  4-CDP-2-C-methyl-D-erythritol 2-phosphate = 2-C-methyl-D-erythritol 2,4-cyclic diphosphate + CMP [RHEA:23864]
  2-C-methyl-D-erythritol 4-phosphate + CTP + H(+) = 4-CDP-2-C-methyl-D-erythritol + diphosphate [RHEA:13429]
Step 5 of 6: (E)-4-hydroxy-3-methylbut-2-enyl-diphosphate synthase (flavodoxin) (EC 1.17.7.3). Genes: ispG (AMYX_05220, A0A7I9VHC0)
  (2E)-4-hydroxy-3-methylbut-2-enyl diphosphate + oxidized [flavodoxin] + H2O + 2 H(+) = 2-C-methyl-D-erythritol 2,4-cyclic diphosphate + reduced [flavodoxin] [RHEA:43604]
Step 6 of 6: 4-hydroxy-3-methylbut-2-enyl diphosphate reductase (EC 1.17.7.4). Genes: ispH (AMYX_19360, A0A7I9VLA9)
  isopentenyl diphosphate + 2 oxidized [2Fe-2S]-[ferredoxin] + H2O = (2E)-4-hydroxy-3-methylbut-2-enyl diphosphate + 2 reduced [2Fe-2S]-[ferredoxin] + 2 H(+) [RHEA:24488]
  dimethylallyl diphosphate + 2 oxidized [2Fe-2S]-[ferredoxin] + H2O = (2E)-4-hydroxy-3-methylbut-2-enyl diphosphate + 2 reduced [2Fe-2S]-[ferredoxin] + 2 H(+) [RHEA:24825]
